Organism: Mycolicibacterium poriferae. Proteins placed by automatic annotation (unreviewed entries).

Sub-pathway: dUMP from dCTP
Step 1 of 1: dCTP deaminase (dUMP-forming) (EC 3.5.4.30). Genes: dcd (MPOR_09390, A0A6N4V726)
  dCTP + 2 H2O = dUMP + NH4(+) + diphosphate [RHEA:19205]

Sub-pathway: dUMP from dCTP (dUTP route)
Step 2 of 2: dUTP diphosphatase (EC 3.6.1.23). Genes: dut (MPOR_27660, A0A6N4VCB0)
  dUTP + H2O = dUMP + diphosphate + H(+) [RHEA:10248]

Pathway: dUMP biosynthesis (pyrimidine metabolism) in Mycolicibacterium poriferae.
